Organism: Paenibacillus anaericanus. Proteins placed by automatic annotation (unreviewed entries).

Member: glycerol-3-phosphate dehydrogenase [NAD(P)(+)] (EC 1.1.1.94); glycerol-3-phosphate dehydrogenase (NAD(+)) (EC 1.1.1.8). Genes: gpsA (EJP82_04705, A0A3S1DM43)
  sn-glycerol 3-phosphate + NAD(+) = dihydroxyacetone phosphate + NADH + H(+) [RHEA:11092]
  sn-glycerol 3-phosphate + NADP(+) = dihydroxyacetone phosphate + NADPH + H(+) [RHEA:11096]
Member: heptaprenylglyceryl phosphate synthase (EC 2.5.1.n9). Genes: pcrB (EJP82_27050, A0A3S1JWK6)
  sn-glycerol 1-phosphate + all-trans-heptaprenyl diphosphate = 3-heptaprenyl-sn-glycero-1-phosphate + diphosphate [RHEA:33495]

Pathway: glycerophospholipid metabolism (membrane lipid metabolism) in Paenibacillus anaericanus.
